# RNA polymerase - Trichomonas vaginalis
KEGG pathway tva03020
Organism: Trichomonas vaginalis (Eukaryotes > Protists > Metamonada > Trichomonads)
Derived from the reference map by orthology, which does not show that the pathway is active here.
Class: Genetic Information Processing > Transcription

Genes
  TVAG_2v0339600: beta and beta-prime subunits of DNA dependent RNA-polymerase family [K03010; EC 2.7.7.6]
  TVAG_2v0560240: DNA-directed RNA polymerase [K03006; EC 2.7.7.6]
  TVAG_2v0148730: DNA-directed 5'-3' RNA polymerase protein [K03011]
  TVAG_2v0385410: RNA polymerase II protein [K03008]
  TVAG_2v0529650: HRDC-like family [K03012]
  TVAG_2v0144530: positive regulation of nuclear-transcribed mRNA poly(A) tail shortening [K03015]
  TVAG_2v0166340: DNA-directed RNA polymerase [K03017]
  TVAG_2v0530780: beta and beta-prime subunits of DNA dependent RNA-polymerase family [K03018; EC 2.7.7.6]
  TVAG_2v0996600: transcription by RNA polymerase I [K03020]
  TVAG_2v0535350: transcription by RNA polymerase I [K03027]
  TVAG_2v0229640: RNA polymerase III RPC4 family [K03026]
  TVAG_2v0160290: DNA-directed RNA polymerases III 80 kDa polypeptide/RNA polymerase III subunit 5 family [K14721]
  TVAG_2v0165480: DNA-directed RNA polymerases III 80 kDa polypeptide/RNA polymerase III subunit 5 family [K14721]
  TVAG_2v0147440: transcription by RNA polymerase III [K03025]
  TVAG_2v0080930: transcription initiation from RNA polymerase III promoter [K03022]
  TVAG_2v0588630: termination of RNA polymerase III transcription [K03019]
  TVAG_2v0230210: termination of RNA polymerase I transcription [K03000]
  TVAG_2v0106300: transcription by RNA polymerase I [K03004]
  TVAG_2v0608470: DNA-directed 5'-3' RNA polymerase protein [K03013]
  TVAG_2v0530480: DNA-directed 5'-3' RNA polymerase protein [K03013]
  TVAG_2v0969670: DNA-directed 5'-3' RNA polymerase protein [K03014]
  TVAG_2v1022270: DNA-directed 5'-3' RNA polymerase protein [K03014]
  TVAG_2v0962540: DNA-directed 5'-3' RNA polymerase protein [K03014]
  TVAG_2v0388210: transcription by RNA polymerase I [K03016]
  TVAG_2v0577630: RNA polymerase ii, chain L domain-containing protein [K03009]
  TVAG_2v0569180: RNA polymerase ii, chain L domain-containing protein [K03009]
  TVAG_2v0376610: DNA-directed 5'-3' RNA polymerase protein [K03007]
